Protoporphyrin-IX biosynthesis in Crocosphaera subtropica ATCC 51142

Class: Porphyrin-containing compound metabolism. Proteins placed by automatic annotation (unreviewed entries).

Sub-pathway: coproporphyrinogen-III from 5-aminolevulinate
Step 1 of 4: porphobilinogen synthase (EC 4.2.1.24). Genes: hemB3 (cce_1489, B1WX95), hemB2 (cce_1659, B1WYJ2), hemB1 (cce_4852, B1X238)
  2 5-aminolevulinate = porphobilinogen + 2 H2O + H(+) [RHEA:24064]
Step 2 of 4: hydroxymethylbilane synthase (EC 2.5.1.61). Genes: hemC (cce_4378, B1WTL1)
  4 porphobilinogen + H2O = hydroxymethylbilane + 4 NH4(+) [RHEA:13185]

Sub-pathway: protoporphyrinogen-IX from coproporphyrinogen-III (AdoMet route)
Step 1 of 1: coproporphyrinogen dehydrogenase (EC 1.3.98.3). Genes: hemN (cce_2325, B1WQG4)
  coproporphyrinogen III + 2 S-adenosyl-L-methionine = protoporphyrinogen IX + 2 5'-deoxyadenosine + 2 L-methionine + 2 CO2 [RHEA:15425]

Sub-pathway: protoporphyrinogen-IX from coproporphyrinogen-III (O2 route)
Step 1 of 1: coproporphyrinogen oxidase (EC 1.3.3.3). Genes: hemF (cce_3201, B1WXK8)
  coproporphyrinogen III + O2 + 2 H(+) = protoporphyrinogen IX + 2 CO2 + 2 H2O [RHEA:18257]

Sub-pathway: protoporphyrin-IX from protoporphyrinogen-IX
Step 1 of 1. Genes: cce_3575 (B1X0N4)
  protoporphyrinogen IX + 3 A = protoporphyrin IX + 3 AH2 [RHEA:62000]
